MapMan bin: Photosynthesis > photophosphorylation > chlororespiration > NADH dehydrogenase-like (NDH) complex > membrane subcomplex M > component NdhD
Species: Brassica rapa
Database: MapMan bin assignment (PLAZA 5.0)
Identifier: 1.1.8.1.1.4
Parent bin: Photosynthesis > photophosphorylation > chlororespiration > NADH dehydrogenase-like (NDH) complex > membrane subcomplex M

Genes assigned to this bin (2):
- BraSC179t45776Z
- BraSC59t46549Z
